MapMan bin: RNA biosynthesis > transcriptional regulation > Homeobox  transcription factor superfamily > transcription factor (PHD)
Species: Hordeum vulgare
Database: MapMan bin assignment (PLAZA 5.0)
Identifier: 15.5.3.8
Parent bin: RNA biosynthesis > transcriptional regulation > Homeobox  transcription factor superfamily

Genes assigned to this bin (3):
- Horvu_MOREX_1H01G490800
- Horvu_MOREX_3H01G428200
- Horvu_MOREX_6H01G142600
